EMBL GEMs Idiomarina atlantica MCCC 1A10513: Tyrosine metabolism
Organism: Idiomarina atlantica MCCC 1A10513
6 reactions and 4 genes.
The model file names no subsystems; reactions are grouped by the subsystem or pathway that their identifiers have in BiGG, VMH, KEGG or MetaCyc, so a group may be only a fragment of its pathway.

1. 4 Hydroxyphenylpyruvateoxygen oxidoreductase (34HPPOR), EC 1.13.11.27
   3-(4-Hydroxyphenyl)pyruvate + O2 → CO2 + Homogentisate  (cytosol)
   Genes: WP_034729230.1

2. Homogentisateoxygen 1 2 oxidoreductase  decyclizing (HGNTOR), EC 1.13.11.5
   O2 + Homogentisate → H+ + 4 Maleylacetoacetate  (cytosol)
   Genes: WP_034729233.1

3. Maleylacetoacetate isomerase (MACACI), EC 5.2.1.2
   4 Maleylacetoacetate → 4 Fumarylacetoacetate  (cytosol)
   Genes: WP_034729239.1

4. Fumarylacetoacetase (FUMAC), EC 3.7.1.2
   H2O + 4 Fumarylacetoacetate → Acetoacetate + Fumarate + H+  (cytosol)

5. 2-hydroxyhepta-2,4-diene-1,7-dioate isomerase (HHDDI)
   2-Hydroxyhepta-2-4-dienedioate ⇌ 2-Oxohept-3-ene-1,7-dioate  (cytosol)
   Genes: WP_034732417.1

6. 2-oxo-hept-3-ene-1,7-dioate hydratase (OHEDH), EC 4.2.1.-
   H2O + 2-Oxohept-3-ene-1,7-dioate → 2,4-Dihydroxyhept-2-enedioate  (cytosol)